5-methoxycarbonylmethyl-2-thiouridine-tRNA biosynthesis in Moesziomyces antarcticus

Class: tRNA modification. Proteins placed by automatic annotation (unreviewed entries).

Member. Genes: PAN0_050d6440 (A0A081CNF8)
  L-threonyl-[protein] + ATP = O-phospho-L-threonyl-[protein] + ADP + H(+) [RHEA:46608]
Member: tRNA carboxymethyluridine synthase (EC 2.3.1.311). Genes: PSANT_00645 (A0A5C3FHF1)
  uridine(34) in tRNA + acetyl-CoA + S-adenosyl-L-methionine + H2O = 5-(carboxymethyl)uridine(34) in tRNA + 5'-deoxyadenosine + L-methionine + CoA + 2 H(+) [RHEA:61020]
Other members. Genes: NCS2 (PAN0_004c2269, A0A081CBL4), URM1 (PAN0_008c3451, A0A081CEY8), PAN0_015d5155 (A0A081CJT5), NCS6 (PAN0_029c6207, A0A081CMT1), PSANT_00125 (A0A5C3FDF0), PSANT_00746 (A0A5C3FF58), PSANT_01175 (A0A5C3FH01), NCS2 (PSANT_02409, A0A5C3FK29), URM1 (PSANT_03923, A0A5C3FRQ9), NCS6 (PSANT_04984, A0A5C3FSV2), PSANT_05670 (A0A5C3FUK1), PSANT_06903 (A0A5C3FY21)
